Organism: Setaria viridis
Source: MapMan bin assignment (PLAZA 5.0)

Component Clp1 (1):
- LOC117846609 (protein CLP1 homolog)

Component Pcf11 (3):
LOC117844130, LOC117861214, Sevir.6G034850

MapMan bin: RNA processing > RNA 3'-end processing > mRNA polyadenylation > Cleavage Factor II (CF-IIm) complex
Identifier: 16.3.1.5
Parent bin: RNA processing > RNA 3'-end processing > mRNA polyadenylation
Child terms with annotated genes: RNA processing > RNA 3'-end processing > mRNA polyadenylation > Cleavage Factor II (CF-IIm) complex > component Clp1 (1); RNA processing > RNA 3'-end processing > mRNA polyadenylation > Cleavage Factor II (CF-IIm) complex > component Pcf11 (3)
